A KEGG organism pathway
Organism: Acinetobacter proteolyticus (Prokaryotes > Bacteria > other Gammaproteobacteria > Acinetobacter)
The steps and any description are KEGG's general ones. This genome's genes are matched to them by orthology.
Only part of this genome's gene assignments is listed here.

## Genes
secB (PY247_08575): preprotein translocase subunit SecB [K03071]
tatA (PY247_08185): sec-independent protein translocase protein TatA [K03116]
tatB (PY247_08180): sec-independent protein translocase protein TatB [K03117]
tatC (PY247_08175): sec-independent protein translocase protein TatC [K03118]
yidC (PY247_05625): YidC/Oxa1 family membrane protein insertase [K03217]
tssM (PY247_12355): type VI secretion system protein ImpL [K11891]

Name of this pathway: Bacterial secretion system - Acinetobacter proteolyticus
KEGG pathway aprl03070
Class: Environmental Information Processing > Membrane transport
